One subsystem of EMBL GEMs Anoxybacillus tepidamans PS2, a genome-scale metabolic model of Anoxybacillus tepidamans PS2: 78 reactions and 95 genes.
The model file names no subsystems; reactions are grouped by the subsystem or pathway that their identifiers have in BiGG, VMH, KEGG or MetaCyc, so a group may be only a fragment of its pathway.

- H+ [extracellular space] + 2-Phosphoglycolate [extracellular space] <=> 2-Phosphoglycolate [cytosol] + H+ [cytosol]. 2 Phosphoglycolate transport inout via proton symport, no gene assigned.
- L Arabinitol [extracellular space] <=> L Arabinitol [cytosol]. L arabinitol transport via passive diffusion, no gene assigned.
- Phosphoenolpyruvate [cytosol] + N-Acetyl-D-glucosamine [extracellular space] => N-Acetyl-D-glucosamine 6-phosphate [cytosol] + Pyruvate [cytosol]. N-Acetyl-D-glucosamine transport via PEP:Pyr PTS, encoded by WP_027408339.1 and WP_027408340.1 and WP_027409398.1.
- ATP [cytosol] + H2O [cytosol] + R Acetoin [extracellular space] => ADP [cytosol] + H+ [cytosol] + Phosphate [cytosol] + R Acetoin [cytosol]. Acetoin transport via ABC system, no gene assigned.
- Putrescine [cytosol] + Agmatine [periplasm] <=> Agmatine [cytosol] + Putrescine [periplasm]. Agmatine/putrescine antiporter (periplasm), encoded by WP_027407697.1 or WP_027409682.1.
- Beta-Alanine [extracellular space] + H+ [extracellular space] => Beta-Alanine [cytosol] + H+ [cytosol]. Beta Alanine transport in via proton symport, encoded by WP_027409682.1.
- ATP [cytosol] + Calcium [cytosol] + H2O [cytosol] => ADP [cytosol] + H+ [cytosol] + Phosphate [cytosol] + Calcium [extracellular space]. Calcium efflux  via ABC system (EC 3.6.3, 3.6.3.8), encoded by WP_027408192.1.
- Calcium [cytosol] + H+ [extracellular space] <=> H+ [cytosol] + Calcium [extracellular space]. Calcium transport inout via proton antiporter, encoded by WP_027410728.1.
- Cadmium [cytosol] + H+ [extracellular space] + Potassium [extracellular space] => H+ [cytosol] + Potassium [cytosol] + Cadmium [extracellular space]. Cadminum transport out via antiport, encoded by WP_027410490.1.
- ATP [cytosol] + H2O [cytosol] + Choline sulfate [extracellular space] => ADP [cytosol] + H+ [cytosol] + Phosphate [cytosol] + Choline sulfate [cytosol]. Choline sulfate transport in via ABC system, no gene assigned.
- Citrate [extracellular space] + H+ [extracellular space] + Nickel [extracellular space] => Citrate [cytosol] + H+ [cytosol] + Nickel [cytosol]. Citrate transport in via Ni complex, no gene assigned.
- ATP [cytosol] + H2O [cytosol] + Co2+ [extracellular space] => ADP [cytosol] + Co2+ [cytosol] + H+ [cytosol] + Phosphate [cytosol]. Cobalt transport via ABC system, encoded by (WP_027409876.1 and WP_027409877.1) or (WP_027410613.1 and WP_027410614.1 and WP_027410615.1).
- D-Alanine [extracellular space] + H+ [extracellular space] <=> D-Alanine [cytosol] + H+ [cytosol]. D-alanine transport via proton symport, encoded by WP_027407697.1 or WP_027409682.1 or WP_084278805.1.
- Dodecanoate (n-C12:0) [periplasm] + H+ [periplasm] => Dodecanoate (n-C12:0) [cytosol] + H+ [cytosol]. Dodecanoate transport via proton symport, no gene assigned.
- H+ [extracellular space] + Dextrin [extracellular space] => H+ [cytosol] + Dextrin [cytosol]. Dextrin transport in via proton symport, no gene assigned.
- ATP [cytosol] + H2O [cytosol] + Cys-Gly [extracellular space] => ADP [cytosol] + Cys-Gly [cytosol] + H+ [cytosol] + Phosphate [cytosol]. Dipeptide transport via ABC system  cgly, encoded by WP_027408923.1 and WP_027408924.1 and WP_027408925.1 and WP_027408926.1.
- H+ [extracellular space] + D-Serine [extracellular space] <=> H+ [cytosol] + D-Serine [cytosol]. D-serine transport via proton symport, encoded by WP_027407697.1 or WP_027409682.1.
- ATP [cytosol] + H2O [cytosol] + Fe2+ [extracellular space] => ADP [cytosol] + Fe2+ [cytosol] + H+ [cytosol] + Phosphate [cytosol]. Iron (II) transport via ABC system, encoded by WP_027409109.1 or WP_027409449.1 or WP_027410317.1 or (WP_027409109.1 and WP_027409110.1).
- Phosphoenolpyruvate [cytosol] + D-Fructose [extracellular space] => D-Fructose 1-phosphate [cytosol] + Pyruvate [cytosol]. D-fructose transport via PEP:Pyr PTS, encoded by WP_027410312.1 or (WP_027408339.1 and WP_027408340.1 and WP_027410312.1).
- Fumarate [extracellular space] + H+ [extracellular space] <=> Fumarate [cytosol] + H+ [cytosol]. Fumarate reversible transport via symport, encoded by WP_027410506.1.
- ATP [cytosol] + H2O [cytosol] + D-Galactose [extracellular space] => ADP [cytosol] + D-Galactose [cytosol] + H+ [cytosol] + Phosphate [cytosol]. D-galactose transport via ABC system (EC 3.6.3.17), encoded by WP_027408507.1 and WP_027408508.1 and WP_027408509.1.
- D-Galacturonate [extracellular space] + H+ [extracellular space] <=> D-Galacturonate [cytosol] + H+ [cytosol]. D-galacturonate transport via proton symport, reversible, encoded by WP_027408857.1.
- Phosphoenolpyruvate [cytosol] + D-Glucosamine [extracellular space] => D-Glucosamine 6-phosphate [cytosol] + Pyruvate [cytosol]. D-glucosamine transport via PEP:Pyr PTS, encoded by WP_027408339.1 and WP_027408340.1 and WP_027409334.1.
- H+ [extracellular space] + D Gluconate [extracellular space] => H+ [cytosol] + D Gluconate [cytosol]. D gluconate transport via proton symport, no gene assigned.
- Phosphoenolpyruvate [cytosol] + D-Glucose [extracellular space] => D-Glucose 6-phosphate [cytosol] + Pyruvate [cytosol]. D-glucose transport via PEP:Pyr PTS, encoded by (WP_027408341.1 and WP_027409334.1) or (WP_027408339.1 and WP_027408340.1 and WP_027408341.1).
- D-Glucuronate [extracellular space] + H+ [extracellular space] <=> D-Glucuronate [cytosol] + H+ [cytosol]. D-glucuronate transport via proton symport, reversible, encoded by WP_027408857.1.
- ATP [cytosol] + H2O [cytosol] + L-Glutamine [extracellular space] => ADP [cytosol] + L-Glutamine [cytosol] + H+ [cytosol] + Phosphate [cytosol]. L-glutamine transport via ABC system (EC 3.6.3.21), encoded by (WP_027409883.1 and WP_027409884.1 and WP_027409885.1) or (WP_027409711.1 and WP_027409712.1 and WP_027409713.1 and WP_027409714.1).
- ATP [cytosol] + H2O [cytosol] + L-Glutamate [extracellular space] => ADP [cytosol] + L-Glutamate [cytosol] + H+ [cytosol] + Phosphate [cytosol]. L-glutamate transport via ABC system (EC 3.6.3.21), encoded by WP_027408091.1 and WP_027408092.1.
- L-Glutamate [extracellular space] + H+ [extracellular space] <=> L-Glutamate [cytosol] + H+ [cytosol]. L glutamate transport via proton symport  reversible, encoded by WP_027407886.1.
- L-Glutamate [extracellular space] + Sodium [extracellular space] => L-Glutamate [cytosol] + Sodium [cytosol]. Na+/glutamate symport, encoded by WP_027407886.1.
- H+ [periplasm] + Hexadecanoate (n-C16:0) [periplasm] => H+ [cytosol] + Hexadecanoate (n-C16:0) [cytosol]. Hexadecanoate transport via proton symport, encoded by WP_027410733.1.
- Hg2+ [extracellular space] <=> Hg2+ [cytosol]. Mercury transport, encoded by WP_027409728.1.
- H+ [extracellular space] + L-Histidine [extracellular space] <=> H+ [cytosol] + L-Histidine [cytosol]. L histidine reversible transport via proton symport, encoded by WP_027409682.1 or WP_027410778.1.
- Indole 3 acetaldehyde [cytosol] <=> Indole 3 acetaldehyde [extracellular space]. Indoleacetaldehyde transport  extracellular, no gene assigned.
- Potassium [extracellular space] => Potassium [cytosol]. Potassium transport via uniport (facilitated diffusion), encoded by WP_027410546.1.
- Phosphoenolpyruvate [cytosol] + Lactose [extracellular space] => Pyruvate [cytosol] + Lactose-6-phosphate [cytosol]. Lactose transport via PEP:Pyr PTS, no gene assigned.
- L-Lysine [cytosol] + H+ [extracellular space] => H+ [cytosol] + L-Lysine [extracellular space]. L lysine transport out via proton antiport reversible, encoded by WP_027409373.1 or WP_027409708.1.
- L-Lactate [cytosol] + Sodium [cytosol] + 2 H+ [extracellular space] + L-Malate [extracellular space] => 2 H+ [cytosol] + L-Malate [cytosol] + L-Lactate [extracellular space] + Sodium [extracellular space]. Malate HNa lactate antiporter, encoded by WP_027409339.1.
- H+ [extracellular space] + L-Malate [extracellular space] <=> H+ [cytosol] + L-Malate [cytosol]. L malate reversible transport via proton symport, encoded by WP_027410506.1.
- ATP [cytosol] + H2O [cytosol] + Maltose [extracellular space] => ADP [cytosol] + H+ [cytosol] + Maltose [cytosol] + Phosphate [cytosol]. Maltose transport via ABC system (EC 3.6.3.19), encoded by (WP_027408519.1 and WP_027408521.1 and WP_084278906.1) or (WP_027408974.1 and WP_027408975.1 and WP_027408976.1).
- ATP [cytosol] + H2O [cytosol] + Maltoheptaose [extracellular space] => ADP [cytosol] + H+ [cytosol] + Maltoheptaose [cytosol] + Phosphate [cytosol]. MALTHPabc, no gene assigned.
- Phosphoenolpyruvate [cytosol] + D-Mannose [extracellular space] => D-Mannose 6-phosphate [cytosol] + Pyruvate [cytosol]. D-mannose transport via PEP:Pyr PTS, encoded by WP_027407977.1 or (WP_027407977.1 and WP_027408339.1 and WP_027408340.1).
- ATP [cytosol] + H2O [cytosol] + L-Methionine [extracellular space] => ADP [cytosol] + H+ [cytosol] + L-Methionine [cytosol] + Phosphate [cytosol]. L-methionine transport via ABC system, encoded by WP_027410053.1 and WP_027410055.1 and WP_035098969.1.
- ATP [cytosol] + H2O [cytosol] + L Methionine S oxide [extracellular space] => ADP [cytosol] + H+ [cytosol] + Phosphate [cytosol] + L Methionine S oxide [cytosol]. L methionine S oxide transport via ABC system, encoded by WP_027410053.1 and WP_027410055.1 and WP_035098969.1.
- ATP [cytosol] + H2O [cytosol] + L methionine R oxide [extracellular space] => ADP [cytosol] + H+ [cytosol] + Phosphate [cytosol] + L methionine R oxide [cytosol]. L methionine R oxide transport via ABC system, encoded by WP_027410053.1 and WP_027410055.1 and WP_035098969.1.
- ATP [cytosol] + H2O [cytosol] + Magnesium [extracellular space] => ADP [cytosol] + H+ [cytosol] + Magnesium [cytosol] + Phosphate [cytosol]. Magnesium transport via ABC system (EC 3.6.3.2), encoded by WP_027409188.1.
- Magnesium [extracellular space] => Magnesium [cytosol]. Magnesium transport in/out via permease (no H+), encoded by WP_027408324.1 or WP_051530091.1.
- ATP [cytosol] + H2O [cytosol] + Mn2+ [extracellular space] => ADP [cytosol] + H+ [cytosol] + Mn2+ [cytosol] + Phosphate [cytosol]. Manganese transport via ABC system (EC 3.6.3.35), encoded by WP_027409559.1 or (WP_027407822.1 and WP_027407823.1).
- Phosphoenolpyruvate [cytosol] + D-Mannitol [extracellular space] => D-Mannitol 1-phosphate [cytosol] + Pyruvate [cytosol]. Mannitol transport via PEP:Pyr PTS, encoded by WP_027408339.1 and WP_027408340.1 and WP_027409039.1.
- H+ [periplasm] + Ammonium [periplasm] => H+ [cytosol] + Ammonium [cytosol]. Ammonia ireversible transport (periplasm), encoded by WP_027409102.1.
- H+ [periplasm] + Octadecanoate (n-C18:0) [periplasm] => H+ [cytosol] + Octadecanoate (n-C18:0) [cytosol]. Octadecanoate transport via proton symport, no gene assigned.
- H+ [extracellular space] + L Ornithine [extracellular space] => H+ [cytosol] + L Ornithine [cytosol]. Ornithine transport in via proton symport, encoded by WP_027409418.1.
- H+ [extracellular space] + Phenylacetic acid [extracellular space] <=> H+ [cytosol] + Phenylacetic acid [cytosol]. PACt2r, no gene assigned.
- H+ [extracellular space] + L-Phenylalanine [extracellular space] <=> H+ [cytosol] + L-Phenylalanine [cytosol]. L phenylalanine reversible transport via proton symport, encoded by WP_027407697.1 or WP_027409682.1.
- 3 Sodium [extracellular space] + Phosphate [extracellular space] => 3 Sodium [cytosol] + Phosphate [cytosol]. Phosphate transport in/out via three Na+ symporter, encoded by WP_027407848.1.
- H+ [extracellular space] + Riboflavin [extracellular space] => H+ [cytosol] + Riboflavin [cytosol]. Riboflavin transport in via proton symport, encoded by WP_027409759.1.
- H+ [extracellular space] + L-Serine [extracellular space] <=> H+ [cytosol] + L-Serine [cytosol]. L serine reversible transport via proton symport, encoded by WP_027407697.1 or WP_027409682.1.
- H+ [extracellular space] + Sulfate [extracellular space] => H+ [cytosol] + Sulfate [cytosol]. Sulfate transport in via proton symport, encoded by WP_027410737.1.
- ATP [cytosol] + H2O [cytosol] + Spermidine [extracellular space] => ADP [cytosol] + H+ [cytosol] + Phosphate [cytosol] + Spermidine [cytosol]. Spermidine transport via ABC system (EC 3.6.3.31), encoded by WP_027410794.1 and WP_027410795.1 and WP_027410796.1 and WP_027410797.1.
- Sulfur [extracellular space] <=> Sulfur [cytosol]. Sulfur diffusion, spontaneous (no gene).
- Phosphoenolpyruvate [cytosol] + Sucrose [extracellular space] => Pyruvate [cytosol] + Sucrose 6-phosphate [cytosol]. Sucrose transport via PEP:Pyr PTS, encoded by WP_027408339.1 and WP_027408340.1 and WP_051529924.1.
- ATP [cytosol] + H2O [cytosol] + Taurine [extracellular space] => ADP [cytosol] + H+ [cytosol] + Phosphate [cytosol] + Taurine [cytosol]. Taurine transport via ABC system (EC 3.6.3.36), encoded by WP_027409990.1 and WP_027409991.1 and WP_027409992.1.
- H+ [extracellular space] + Thymine [extracellular space] <=> H+ [cytosol] + Thymine [cytosol]. Thymine transport inout via proton symport, no gene assigned.
- H+ [extracellular space] + L-Threonine [extracellular space] <=> H+ [cytosol] + L-Threonine [cytosol]. L threonine reversible transport via proton symport, encoded by WP_027408414.1.
- Phosphoenolpyruvate [cytosol] + Trehalose [extracellular space] => Pyruvate [cytosol] + Alpha,alpha'-Trehalose 6-phosphate [cytosol]. Trehalose transport via PEP:Pyr PTS (EC 2.7.1.69), encoded by WP_027408339.1 and WP_027408340.1 and WP_027409336.1.
- H+ [extracellular space] + L-Tryptophan [extracellular space] <=> H+ [cytosol] + L-Tryptophan [cytosol]. L tryptophan reversible transport via proton symport, encoded by WP_027409682.1 or WP_027409902.1.
- H+ [periplasm] + Tetradecanoate (n-C14:0) [periplasm] => H+ [cytosol] + Tetradecanoate (n-C14:0) [cytosol]. Tetradecanoate transport via proton symport, no gene assigned.
- H+ [extracellular space] + L-Tyrosine [extracellular space] <=> H+ [cytosol] + L-Tyrosine [cytosol]. L tyrosine reversible transport via proton symport, encoded by WP_027407697.1 or WP_027409682.1.
- H+ [extracellular space] + Uracil [extracellular space] => H+ [cytosol] + Uracil [cytosol]. Uracil transport in via proton symport, encoded by WP_027408202.1 or WP_035098801.1.
- H+ [extracellular space] + Urate [extracellular space] <=> H+ [cytosol] + Urate [cytosol]. Urate permease, encoded by WP_027409174.1.
- H+ [extracellular space] + Xanthine [extracellular space] => H+ [cytosol] + Xanthine [cytosol]. Xanthine transport in via proton symport, encoded by WP_027409174.1.
- ATP [cytosol] + H2O [cytosol] + D-Xylose [extracellular space] => ADP [cytosol] + H+ [cytosol] + Phosphate [cytosol] + D-Xylose [cytosol]. D-xylose transport via ABC system, encoded by (WP_027408388.1 and WP_027408750.1 and WP_027408832.1) or (WP_027408835.1 and WP_027408836.1 and WP_027408837.1).
- ATP [cytosol] + H2O [cytosol] + Cu2+ [extracellular space] => ADP [cytosol] + Cu2+ [cytosol] + H+ [cytosol] + Phosphate [cytosol]. Copper transport via ABC system (EC 3.6.3.4), no gene assigned.
- ATP [cytosol] + Cu2+ [cytosol] + H2O [cytosol] => ADP [cytosol] + H+ [cytosol] + Phosphate [cytosol] + Cu2+ [extracellular space]. Copper export via ATPase (EC 3.6.3.4), encoded by WP_027409729.1 or WP_035098065.1.
- ATP [cytosol] + H2O [cytosol] + D-Ribose [extracellular space] => ADP [cytosol] + H+ [cytosol] + Phosphate [cytosol] + D-Ribose [cytosol]. D-ribose transport via ABC system (EC 3.6.3.17), encoded by WP_027407981.1 and WP_027407984.1 and WP_035097832.1 and WP_051529923.1.
- ATP [cytosol] + H2O [cytosol] + D-Ribose [cytosol] => ADP [cytosol] + H+ [cytosol] + Phosphate [cytosol] + D-Ribose [extracellular space]. D ribose transport out via ABC system, encoded by WP_027407981.1 and WP_027407984.1 and WP_035097832.1 and WP_051529923.1.
- Zinc [cytosol] + H+ [extracellular space] + Potassium [extracellular space] => H+ [cytosol] + Potassium [cytosol] + Zinc [extracellular space]. Zinc transport out via antiport, encoded by WP_027410490.1.
- ATP [cytosol] + H2O [cytosol] + Zinc [extracellular space] => ADP [cytosol] + H+ [cytosol] + Phosphate [cytosol] + Zinc [cytosol]. Zinc transport via ABC system (EC 3.6.3.5), encoded by WP_027409559.1 or (WP_027407822.1 and WP_027407823.1).

Genes: WP_027408339.1, WP_027408340.1, WP_027409398.1, WP_027407697.1, WP_027409682.1, WP_027408192.1, WP_027410728.1, WP_027410490.1, WP_027409876.1, WP_027409877.1, WP_027410613.1, WP_027410614.1, WP_027410615.1, WP_027409729.1, WP_035098065.1, WP_084278805.1, WP_027408923.1, WP_027408924.1, WP_027408925.1, WP_027408926.1, WP_027409109.1, WP_027409449.1, WP_027410317.1, WP_027409110.1, WP_027410312.1, WP_027410506.1, WP_027408507.1, WP_027408508.1, WP_027408509.1, WP_027408857.1, WP_027409334.1, WP_027408341.1, WP_027409883.1, WP_027409884.1, WP_027409885.1, WP_027409711.1, WP_027409712.1, WP_027409713.1, WP_027409714.1, WP_027408091.1, WP_027408092.1, WP_027407886.1, WP_027410733.1, WP_027409728.1, WP_027410778.1, WP_027410546.1, WP_027409373.1, WP_027409708.1, WP_027409339.1, WP_027408519.1, WP_027408521.1, WP_084278906.1, WP_027408974.1, WP_027408975.1, WP_027408976.1, WP_027407977.1, WP_027410053.1, WP_027410055.1, WP_035098969.1, WP_027409188.1, WP_027408324.1, WP_051530091.1, WP_027409559.1, WP_027407822.1, WP_027407823.1, WP_027409039.1, WP_027409102.1, WP_027409418.1, WP_027407848.1, WP_027407981.1, WP_027407984.1, WP_035097832.1, WP_051529923.1, WP_027409759.1, WP_027410737.1, WP_027410794.1, WP_027410795.1, WP_027410796.1, WP_027410797.1, WP_051529924.1, WP_027409990.1, WP_027409991.1, WP_027409992.1, WP_027408414.1, WP_027409336.1, WP_027409902.1, WP_027408202.1, WP_035098801.1, WP_027409174.1, WP_027408388.1, WP_027408750.1, WP_027408832.1, WP_027408835.1, WP_027408836.1, WP_027408837.1

Subsystem: Transport